Organism: Crithidia brevicula. Proteins placed by automatic annotation (unreviewed entries).

Sub-pathway: pyruvate from D-glyceraldehyde 3-phosphate
Step 1 of 5: glyceraldehyde-3-phosphate dehydrogenase (phosphorylating) (EC 1.2.1.12); glyceraldehyde-3-phosphate dehydrogenase (NAD(P)(+)) (phosphorylating) (EC 1.2.1.59). Genes: GAPDH (A0A076V9F4)
  D-glyceraldehyde 3-phosphate + phosphate + NAD(+) = (2R)-3-phospho-glyceroyl phosphate + NADH + H(+) [RHEA:10300]

Pathway: glycolysis (carbohydrate degradation) in Crithidia brevicula.
